KBase model GCF_000025665.1: Cofactor and Prosthetic Group Biosynthesis
Organism: Aciduliprofundum boonei T469
3 reactions and 1 gene.
The model file names no subsystems; reactions are grouped by the subsystem or pathway that their identifiers have in BiGG, VMH, KEGG or MetaCyc, so a group may be only a fragment of its pathway.

- ATP + L-Tyrosine + L-Cysteine + 1-deoxy-D-xylulose5-phosphate → H2O + CO2 + PPi + AMP + L-Alanine + 2 H+ + 4-Methyl-5--2-phosphoethyl-thiazole + 4-Hydroxy-benzylalcohol in the cytosol. thiazole phosphate synthesis, encoded by ABOO_RS00585.
- H2O + NAD + AIR → NADH + 2 Formate + 4 H+ + 4-Amino-5-phosphomethyl-2-methylpyrimidine in the cytosol. 4-amino-2-methyl-5-phosphomethylpyrimidine synthetase, no gene assigned.
- 3 Fumarate + ProtoporphyrinogenIX → 3 Succinate + Protoporphyrin in the cytosol. protoporphyrinogen oxidase (anaerobic) (EC 1.3.3.4), no gene assigned.